# Protein homeostasis > protein quality control > Hsp90 chaperone system > Hsp90-co-chaperone (P23)

Organism: Quercus lobata
Source: MapMan bin assignment (PLAZA 5.0)

Genes assigned to this bin (5):
QL12p026649 LOC115972549 LOC115975483 LOC115952199 LOC115977859

Identifier: 19.1.6.2
Parent bin: Protein homeostasis > protein quality control > Hsp90 chaperone system
